A KEGG organism pathway
Organism: Corynebacterium hindlerae (Prokaryotes > Bacteria > Actinomycetota > Corynebacterium)
Projected from a reference pathway through KEGG orthologs, so not all of it need apply to this organism.

Genes
* J5O04_01275: peptidylprolyl isomerase [K03767; EC 5.2.1.8]

Name of this pathway: Viral life cycle - HIV-1 - Corynebacterium hindlerae
KEGG pathway chin03250
Class: Genetic Information Processing > Information processing in viruses
